# Ascorbate and aldarate metabolism - Falsirhodobacter algicola
KEGG pathway fap00053
Organism: Falsirhodobacter algicola (Prokaryotes > Bacteria > Alphaproteobacteria > Falsirhodobacter)
Genes are placed on KEGG's reference pathway by orthology. The organism may not use every step.
Only part of this genome's gene assignments is listed here.
Class: Metabolism > Carbohydrate metabolism

## UDP-GlcA/GalA biosynthesis, UDP-Glc => UDP-GlcA => UDP-GalA (module M00999, complete in this genome)
Step 1: UDP-glucose => UDP-glucuronate. UDP-glucose + H2O + 2 NAD+ <=> UDP-glucuronate + 2 NADH + 2 H+ (R00286, EC 1.1.1.22). Catalysed by UDPglucose 6-dehydrogenase: GR316_05245.
Step 2: UDP-glucuronate <=> UDP-D-galacturonate (R01385, EC 5.1.3.6). Catalysed by UDP-glucuronate 4-epimerase: GR316_09200.

## Further reactions
  L-Gulonate <=> L-Gulono-1,4-lactone. L-Gulono-1,4-lactone + H2O <=> L-Gulonate (R02933, EC 3.1.1.17). Catalysed by gluconolactonase: GR316_08200.
  5-Dehydro-4-deoxy-D-glucarate <=> 2,5-Dioxopentanoate. 5-Dehydro-4-deoxy-D-glucarate <=> 2,5-Dioxopentanoate + H2O + CO2 (R02279, EC 4.2.1.41). Catalysed by 5-dehydro-4-deoxyglucarate dehydratase: kdgD (GR316_01440).
  2,5-Dioxopentanoate <=> 2-Oxoglutarate. 2,5-Dioxopentanoate + NADP+ + H2O <=> 2-Oxoglutarate + NADPH + H+ (R00264, EC 1.2.1.26). Catalysed by 2,5-dioxopentanoate dehydrogenase: GR316_12695.
  L-Lyxonate => 2-Dehydro-3-deoxy-L-arabinonate. L-Lyxonate <=> 2-Dehydro-3-deoxy-L-arabinonate + H2O (R12761, EC 4.2.1.176). Catalysed by L-lyxonate dehydratase: GR316_08205.
  2-Dehydro-3-deoxy-L-arabinonate <=> 2,5-Dioxopentanoate. 2-Dehydro-3-deoxy-L-arabinonate <=> 2,5-Dioxopentanoate + H2O (R02278, EC 4.2.1.43). Catalysed by 2-keto-3-deoxy-L-arabinonate dehydratase: GR316_11125.
  D-Galactaro-1,5-lactone <=> D-Galactaro-1,4-lactone (R10846, EC 5.4.1.4). Catalysed by D-galactarolactone isomerase: GR316_01445.

## Modules complete in this genome
  UDP-GlcA/GalA biosynthesis, UDP-Glc => UDP-GlcA => UDP-GalA (M00999)
